Aminoacyl-tRNA biosynthesis - Thermoanaerobacter wiegelii
KEGG pathway twi00970
Organism: Thermoanaerobacter wiegelii (Prokaryotes > Bacteria > Clostridia > Thermoanaerobacter)
The steps and any description are KEGG's general ones. This genome's genes are matched to them by orthology.
Class: Genetic Information Processing > Translation

## Reactions
* L-Glutamate => L-Glutamyl-tRNA(Gln). ATP + L-Glutamate + tRNA(Gln) <=> AMP + Diphosphate + L-Glutamyl-tRNA(Gln) (R03651, EC 6.1.1.24). Catalysed by nondiscriminating glutamyl-tRNA synthetase: Thewi_2278.
* L-Glutamate => L-Glutamyl-tRNA(Glu). tRNA(Glu) + L-Glutamate + ATP <=> L-Glutamyl-tRNA(Glu) + Diphosphate + AMP (R05578, EC 6.1.1.17, 6.1.1.24). Catalysed by glutamyl-tRNA synthetase: Thewi_1019; nondiscriminating glutamyl-tRNA synthetase: Thewi_2278.

## Other genes on the map
* Thewi_R0034: tRNA-Ala [K14218]
* Thewi_R0042: tRNA-Ala [K14218]
* Thewi_R0049: tRNA-Ala [K14218]
* Thewi_R0067: tRNA-Ala [K14218]
* Thewi_R0003: tRNA-Arg [K14219]
* Thewi_R0018: tRNA-Arg [K14219]
* Thewi_R0020: tRNA-Arg [K14219]
* Thewi_R0026: tRNA-Arg [K14219]
* Thewi_R0055: tRNA-Arg [K14219]
* Thewi_R0010: tRNA-Asn [K14220]
* Thewi_R0053: tRNA-Asn [K14220]
* Thewi_R0063: tRNA-Asn [K14220]
* Thewi_R0046: tRNA-Asp [K14221]
* Thewi_R0060: tRNA-Asp [K14221]
* Thewi_R0043: tRNA-Cys [K14222]
* Thewi_R0022: tRNA-Gln [K14223]
* Thewi_R0032: tRNA-Gln [K14223]
* Thewi_R0031: tRNA-Glu [K14224]
* Thewi_R0062: tRNA-Glu [K14224]
* Thewi_R0070: tRNA-Glu [K14224]
* Thewi_R0011: tRNA-Gly [K14225]
* Thewi_R0019: tRNA-Gly [K14225]
* Thewi_R0025: tRNA-Gly [K14225]
* Thewi_R0044: tRNA-Gly [K14225]
* Thewi_R0021: tRNA-His [K14226]
* Thewi_R0066: tRNA-Ile [K14227]
* Thewi_R0024: tRNA-Leu [K14228]
* Thewi_R0028: tRNA-Leu [K14228]
* Thewi_R0030: tRNA-Leu [K14228]
* Thewi_R0035: tRNA-Leu [K14228]
* Thewi_R0073: tRNA-Leu [K14228]
* Thewi_R0023: tRNA-Lys [K14229]
* Thewi_R0027: tRNA-Lys [K14229]
* Thewi_R0056: tRNA-Lys [K14229]
* Thewi_R0052: tRNA-Met [K14230]
* Thewi_R0061: tRNA-Met [K14230]
* Thewi_R0071: tRNA-Met [K14230]
* Thewi_R0072: tRNA-Met [K14230]
* Thewi_R0045: tRNA-Phe [K14231]
* Thewi_R0059: tRNA-Phe [K14231]
* Thewi_R0015: tRNA-Pro [K14232]
* Thewi_R0029: tRNA-Pro [K14232]
* Thewi_R0041: tRNA-Pro [K14232]
* Thewi_R0001: tRNA-Ser [K14233]
* Thewi_R0002: tRNA-Ser [K14233]
* Thewi_R0004: tRNA-Ser [K14233]
* Thewi_R0005: tRNA-Ser [K14233]
* Thewi_R0058: tRNA-Thr [K14234]
* Thewi_R0069: tRNA-Thr [K14234]
* Thewi_R0074: tRNA-Thr [K14234]
* Thewi_R0040: tRNA-Trp [K14235]
* Thewi_R0017: tRNA-Tyr [K14236]
* Thewi_R0057: tRNA-Tyr [K14236]
* Thewi_R0016: tRNA-Val [K14237]
* Thewi_R0047: tRNA-Val [K14237]
* Thewi_R0048: tRNA-Val [K14237]
* Thewi_R0050: tRNA-Val [K14237]
* Thewi_0693: Glutamyl-tRNA(Gln) amidotransferase subunit
* Thewi_0694: Aspartyl/glutamyl-tRNA(Asn/Gln) amidotransferase subunit
* Thewi_0692: Aspartyl/glutamyl-tRNA(Asn/Gln) amidotransferase subunit
